Organism: Chlamydomonas reinhardtii
Source: MapMan bin assignment (MapMan 3, JGI v5.5)

Genes assigned to this bin (1):
- CHLRE_16g690500v5 (uncharacterized protein)

MapMan bin: protein > synthesis > ribosome biogenesis > pre-rRNA processing and modifications > snoRNPs;protein > synthesis > ribosomal protein > eukaryotic > 60S subunit > L7/L30/S12;protein > synthesis > ribosomal protein > prokaryotic > unknown organellar > unknown
Parent bin: protein > synthesis > ribosome biogenesis > pre-rRNA processing and modifications > snoRNPs;protein > synthesis > ribosomal protein > eukaryotic > 60S subunit > L7/L30/S12;protein > synthesis > ribosomal protein > prokaryotic > unknown organellar
